MDP0000156994 targets
Malus domestica, PlantRegMap

Method: promoter scan with the factor's binding motif, no further support

Genes with the motif in their promoter (523):
MDP0000005892, MDP0000029382, MDP0000050082, MDP0000063945, MDP0000069807, MDP0000086382, MDP0000095410, MDP0000095486, MDP0000112687, MDP0000119793, MDP0000119991, MDP0000120214, MDP0000120395, MDP0000120500, MDP0000120691, MDP0000121005, MDP0000121035, MDP0000122376, MDP0000122493, MDP0000122665, MDP0000122747, MDP0000122791, MDP0000123466, MDP0000123668, MDP0000124616,
MDP0000126070, MDP0000128136, MDP0000129902, MDP0000130014, MDP0000130183, MDP0000130208, MDP0000130479, MDP0000130630, MDP0000131155, MDP0000131330, MDP0000132329, MDP0000132456, MDP0000133055, MDP0000133162, MDP0000134067, MDP0000134389, MDP0000134669, MDP0000135205, MDP0000135723, MDP0000135926, MDP0000136272, MDP0000136717, MDP0000136801, MDP0000138307, MDP0000138594,
MDP0000138600, MDP0000138853, MDP0000138908, MDP0000139345, MDP0000139608, MDP0000139691, MDP0000139946, MDP0000140106, MDP0000141115, MDP0000141116, MDP0000141908, MDP0000142134, MDP0000142530, MDP0000143677, MDP0000144832, MDP0000145248, MDP0000146478, MDP0000147814, MDP0000148340, MDP0000150052, MDP0000150489, MDP0000150985, MDP0000151096, MDP0000151119, MDP0000153031,
MDP0000154049, MDP0000154204, MDP0000154693, MDP0000154937, MDP0000155756, MDP0000156763, MDP0000158020, MDP0000158766, MDP0000158908, MDP0000158957, MDP0000159765, MDP0000160020, MDP0000160876, MDP0000161288, MDP0000162514, MDP0000162652, MDP0000162939, MDP0000163853, MDP0000164564, MDP0000165052, MDP0000166304, MDP0000166808, MDP0000166828, MDP0000167308, MDP0000168801,
MDP0000171364, MDP0000171398, MDP0000171453, MDP0000172708, MDP0000173497, MDP0000173822, MDP0000175028, MDP0000175246, MDP0000175962, MDP0000176510, MDP0000177297, MDP0000177793, MDP0000178640, MDP0000178921, MDP0000179821, MDP0000180773, MDP0000181024, MDP0000181264, MDP0000181488, MDP0000184469, MDP0000184525, MDP0000184646, MDP0000184892, MDP0000184998, MDP0000185520,
MDP0000186315, MDP0000186497, MDP0000186579, MDP0000186602, MDP0000188339, MDP0000188426, MDP0000188440, MDP0000188674, MDP0000188750, MDP0000188868, MDP0000189514, MDP0000189647, MDP0000190067, MDP0000190316, MDP0000190479, MDP0000190504, MDP0000193828, MDP0000193853, MDP0000195256, MDP0000195978, MDP0000197449, MDP0000197874, MDP0000198320, MDP0000199921, MDP0000200809,
MDP0000200874, MDP0000202127, MDP0000203097, MDP0000203957, MDP0000204620, MDP0000205544, MDP0000206440, MDP0000207465, MDP0000207520, MDP0000207937, MDP0000209028, MDP0000210561, MDP0000212585, MDP0000212875, MDP0000212876, MDP0000213002, MDP0000213341, MDP0000213531, MDP0000213552, MDP0000214338, MDP0000214920, MDP0000214954, MDP0000215237, MDP0000216339, MDP0000216376,
MDP0000216537, MDP0000216937, MDP0000217355, MDP0000217819, MDP0000221668, MDP0000222413, MDP0000222567, MDP0000222689, MDP0000223177, MDP0000223597, MDP0000224040, MDP0000224509, MDP0000224635, MDP0000224750, MDP0000225222, MDP0000225903, MDP0000226223, MDP0000228247, MDP0000228542, MDP0000229285, MDP0000229367, MDP0000229941, MDP0000230747, MDP0000231157, MDP0000231316,
MDP0000232304, MDP0000232733, MDP0000233109, MDP0000234006, MDP0000234440, MDP0000235031, MDP0000235483, MDP0000235822, MDP0000236327, MDP0000236372, MDP0000236977, MDP0000237840, MDP0000240404, MDP0000242072, MDP0000242219, MDP0000242662, MDP0000243367, MDP0000243982, MDP0000244520, MDP0000244806, MDP0000244891, MDP0000245186, MDP0000247474, MDP0000248208, MDP0000248648,
MDP0000249147, MDP0000249255, MDP0000249678, MDP0000249922, MDP0000250482, MDP0000250515, MDP0000250688, MDP0000250717, MDP0000251983, MDP0000252655, MDP0000254632, MDP0000254940, MDP0000255375, MDP0000255932, MDP0000256628, MDP0000257013, MDP0000257303, MDP0000258929, MDP0000259191, MDP0000259253, MDP0000259553, MDP0000261525, MDP0000261874, MDP0000262337, MDP0000262520,
MDP0000263077, MDP0000263576, MDP0000265874, MDP0000266249, MDP0000267331, MDP0000267345, MDP0000268156, MDP0000268674, MDP0000270116, MDP0000271035, MDP0000271200, MDP0000273299, MDP0000273477, MDP0000274156, MDP0000274883, MDP0000275383, MDP0000275386, MDP0000275757, MDP0000276179, MDP0000276218, MDP0000276777, MDP0000276802, MDP0000276882, MDP0000277391, MDP0000277710,
MDP0000277897, MDP0000278019, MDP0000278087, MDP0000278254, MDP0000278324, MDP0000278837, MDP0000278944, MDP0000279371, MDP0000279620, MDP0000279936, MDP0000281291, MDP0000281790, MDP0000281883, MDP0000282946, MDP0000283949, MDP0000284554, MDP0000285326, MDP0000285754, MDP0000287183, MDP0000287192, MDP0000287647, MDP0000287764, MDP0000287992, MDP0000289284, MDP0000289556,
MDP0000290274, MDP0000291283, MDP0000292187, MDP0000292260, MDP0000292886, MDP0000293710, MDP0000293911, MDP0000294525, MDP0000294785, MDP0000295804, MDP0000295823, MDP0000296098, MDP0000296641, MDP0000297797, MDP0000298959, MDP0000299277, MDP0000300938, MDP0000300945, MDP0000301199, MDP0000302513, MDP0000302540, MDP0000303048, MDP0000303269, MDP0000303420, MDP0000303421,
MDP0000304256, MDP0000304403, MDP0000304670, MDP0000306054, MDP0000306185, MDP0000306656, MDP0000306862, MDP0000307311, MDP0000307833, MDP0000308379, MDP0000308972, MDP0000309291, MDP0000309625, MDP0000310632, MDP0000311035, MDP0000312088, MDP0000312417, MDP0000312750, MDP0000312983, MDP0000313341, MDP0000313606, MDP0000313704, MDP0000314763, MDP0000315579, MDP0000316680,
MDP0000316985, MDP0000318264, MDP0000318888, MDP0000319310, MDP0000319510, MDP0000320059, MDP0000320631, MDP0000321353, MDP0000321732, MDP0000321902, MDP0000322697, MDP0000324979, MDP0000332672, MDP0000333299, MDP0000335149, MDP0000337743, MDP0000338804, MDP0000340063, MDP0000343602, MDP0000345985, MDP0000348560, MDP0000349748, MDP0000350179, MDP0000352751, MDP0000354324,
MDP0000354347, MDP0000354477, MDP0000355867, MDP0000358996, MDP0000359120, MDP0000359271, MDP0000359817, MDP0000365315, MDP0000367163, MDP0000369832, MDP0000377092, MDP0000382079, MDP0000385309, MDP0000391472, MDP0000394035, MDP0000394554, MDP0000397302, MDP0000404080, MDP0000412939, MDP0000419029, MDP0000421959, MDP0000422210, MDP0000428602, MDP0000428644, MDP0000436968,
MDP0000439094, MDP0000451107, MDP0000453272, MDP0000459646, MDP0000469627, MDP0000476097, MDP0000479186, MDP0000484628, MDP0000494947, MDP0000497075, MDP0000497680, MDP0000499091, MDP0000499190, MDP0000503246, MDP0000504734, MDP0000505066, MDP0000505282, MDP0000506239, MDP0000513891, MDP0000523812, MDP0000526341, MDP0000527023, MDP0000531557, MDP0000551700, MDP0000554054,
MDP0000557233, MDP0000565336, MDP0000571038, MDP0000575269, MDP0000576126, MDP0000577831, MDP0000595109, MDP0000598367, MDP0000608270, MDP0000612264, MDP0000616152, MDP0000617871, MDP0000618411, MDP0000622177, MDP0000632411, MDP0000639729, MDP0000643281, MDP0000662870, MDP0000664701, MDP0000665685, MDP0000665873, MDP0000667132, MDP0000667654, MDP0000669032, MDP0000674456,
MDP0000679545, MDP0000681033, MDP0000689992, MDP0000697206, MDP0000700267, MDP0000704348, MDP0000705890, MDP0000706741, MDP0000710617, MDP0000711998, MDP0000716991, MDP0000719386, MDP0000722300, MDP0000726526, MDP0000730072, MDP0000731031, MDP0000738623, MDP0000746387, MDP0000750374, MDP0000755167, MDP0000760071, MDP0000765613, MDP0000774068, MDP0000774395, MDP0000776552,
MDP0000778201, MDP0000784692, MDP0000787281, MDP0000789750, MDP0000796758, MDP0000799890, MDP0000800386, MDP0000803862, MDP0000805367, MDP0000807738, MDP0000808281, MDP0000813172, MDP0000813339, MDP0000817710, MDP0000821000, MDP0000823925, MDP0000829768, MDP0000840722, MDP0000843744, MDP0000844128, MDP0000846849, MDP0000848515, MDP0000849116, MDP0000849174, MDP0000849985,
MDP0000856775, MDP0000858936, MDP0000862169, MDP0000864970, MDP0000875481, MDP0000885511, MDP0000888328, MDP0000892438, MDP0000901262, MDP0000902506, MDP0000902585, MDP0000907631, MDP0000910149, MDP0000912429, MDP0000922136, MDP0000923039, MDP0000928380, MDP0000928829, MDP0000929634, MDP0000930868, MDP0000931878, MDP0000940086, MDP0000943529
